# Tyrosine metabolism - Flavobacterium collinsii
KEGG pathway fcs00350
Organism: Flavobacterium collinsii (Prokaryotes > Bacteria > Bacteroidota > Flavobacterium)
Genes are placed on KEGG's reference pathway by orthology. The organism may not use every step.
Class: Metabolism > Amino acid metabolism

Tyrosine degradation, tyrosine => homogentisate (module M00044, partly present):
1. L-Tyrosine => 3-(4-Hydroxyphenyl)pyruvate. L-Tyrosine + 2-Oxoglutarate <=> 3-(4-Hydroxyphenyl)pyruvate + L-Glutamate (R00734, EC 2.6.1.1, 2.6.1.9). Catalysed by aspartate aminotransferase: TRV642_1800, TRV642_2429; histidinol-phosphate aminotransferase: hisC (TRV642_3279). Alternatively: L-Tyrosine + H2O + Oxygen <=> 3-(4-Hydroxyphenyl)pyruvate + Ammonia + Hydrogen peroxide (R00729, EC 1.4.3.2). Catalysed by L-amino-acid oxidase: rebO (TRV642_4082).
2. 3-(4-Hydroxyphenyl)pyruvate => Homogentisate. 3-(4-Hydroxyphenyl)pyruvate + Oxygen <=> Homogentisate + CO2 (R02521, EC 1.13.11.27). Catalysed by 4-hydroxyphenylpyruvate dioxygenase: hpd (TRV642_0734).
3. Homogentisate => 4-Maleylacetoacetate. Homogentisate + Oxygen <=> 4-Maleylacetoacetate (R02519, EC 1.13.11.5). Catalysed by homogentisate 1,2-dioxygenase: TRV642_0733.
4. 4-Maleylacetoacetate => 4-Fumarylacetoacetate. Reaction R03181. No gene is listed for this step.
5. 4-Fumarylacetoacetate => Acetoacetate + Fumarate. Acetoacetate + Fumarate <=> 4-Fumarylacetoacetate + H2O (R01364, EC 3.7.1.2). Catalysed by fumarylacetoacetase: TRV642_2993; fumarylacetoacetate (FAA) hydrolase: TRV642_3513.

Further reactions:
- Tyramine => 4-Hydroxyphenylacetaldehyde. Tyramine + H2O + Oxygen <=> 4-Hydroxyphenylacetaldehyde + Ammonia + Hydrogen peroxide (R02382, EC 1.4.3.4). Catalysed by monoamine oxidase: TRV642_4048.
- Dopamine => 3,4-Dihydroxyphenylacetaldehyde. Dopamine + H2O + Oxygen <=> 3,4-Dihydroxyphenylacetaldehyde + Ammonia + Hydrogen peroxide (R04300, EC 1.4.3.4). Catalysed by monoamine oxidase: TRV642_4048.
- 3-Methoxytyramine => 3-Methoxy-4-hydroxyphenylacetaldehyde. 3-Methoxytyramine + H2O + Oxygen <=> 3-Methoxy-4-hydroxyphenylacetaldehyde + Hydrogen peroxide + Ammonia (R04890, EC 1.4.3.4). Catalysed by monoamine oxidase: TRV642_4048.
- L-Noradrenaline => 3,4-Dihydroxymandelaldehyde. L-Noradrenaline + H2O + Oxygen <=> 3,4-Dihydroxymandelaldehyde + Ammonia + Hydrogen peroxide (R02532, EC 1.4.3.4). Catalysed by monoamine oxidase: TRV642_4048.
- L-Normetanephrine => 3-Methoxy-4-hydroxyphenylglycolaldehyde. L-Normetanephrine + H2O + Oxygen <=> 3-Methoxy-4-hydroxyphenylglycolaldehyde + Ammonia + Hydrogen peroxide (R04893, EC 1.4.3.4). Catalysed by monoamine oxidase: TRV642_4048.
- L-Adrenaline => 3,4-Dihydroxymandelaldehyde. L-Adrenaline + H2O + Oxygen <=> 3,4-Dihydroxymandelaldehyde + Methylamine + Hydrogen peroxide (R02919, EC 1.4.3.4). Catalysed by monoamine oxidase: TRV642_4048.
- L-Metanephrine => 3-Methoxy-4-hydroxyphenylglycolaldehyde. L-Metanephrine + H2O + Oxygen <=> 3-Methoxy-4-hydroxyphenylglycolaldehyde + Hydrogen peroxide + Methylamine (R04894, EC 1.4.3.4). Catalysed by monoamine oxidase: TRV642_4048.
